A KEGG organism pathway
Organism: Halomonas chromatireducens (Prokaryotes > Bacteria > other Gammaproteobacteria > Halomonas)
Projected from a reference pathway through KEGG orthologs, so not all of it need apply to this organism.

## Reaction sequence 1
Step 1: Pyruvate => (S)-2-Acetolactate. (S)-2-Acetolactate + CO2 <=> 2 Pyruvate (R00226, EC 2.2.1.6). Catalysed by acetolactate synthase I/II/III large subunit: ilvI (LOKO_00090), aruI (LOKO_01640); acetolactate synthase I/III small subunit: ilvH (LOKO_00091).
Step 2: (S)-2-Acetolactate <=> 3-Hydroxy-3-methyl-2-oxobutanoic acid (R05071, EC 1.1.1.86). Catalysed by ketol-acid reductoisomerase: ilvC (LOKO_00093).
Step 3: 3-Hydroxy-3-methyl-2-oxobutanoic acid <=> (R)-2,3-Dihydroxy-3-methylbutanoate. (R)-2,3-Dihydroxy-3-methylbutanoate + NADP+ <=> 3-Hydroxy-3-methyl-2-oxobutanoic acid + NADPH + H+ (R04440, EC 1.1.1.86). Catalysed by ketol-acid reductoisomerase: ilvC.
Alternative to steps 2-3: (S)-2-Acetolactate => (R)-2,3-Dihydroxy-3-methylbutanoate. (R)-2,3-Dihydroxy-3-methylbutanoate + NADP+ <=> (S)-2-Acetolactate + NADPH + H+ (R04439, EC 1.1.1.86). Catalysed by ketol-acid reductoisomerase: ilvC.
Step 4: (R)-2,3-Dihydroxy-3-methylbutanoate => 3-Methyl-2-oxobutanoic acid. (R)-2,3-Dihydroxy-3-methylbutanoate <=> 3-Methyl-2-oxobutanoic acid + H2O (R04441, EC 4.2.1.9). Catalysed by dihydroxy-acid dehydratase: ilvD_1 (LOKO_00753), ilvD_2 (LOKO_03719).
Step 5: 3-Methyl-2-oxobutanoic acid => L-Valine. L-Valine + 2-Oxoglutarate <=> 3-Methyl-2-oxobutanoic acid + L-Glutamate (R01214, EC 2.6.1.42). Catalysed by branched-chain amino acid aminotransferase: ilvE_1 (LOKO_01974), ilvE_3 (LOKO_03060).
Step 6: New starting compound: 2-Oxobutanoate => (S)-2-Aceto-2-hydroxybutanoate. Pyruvate + 2-Oxobutanoate <=> (S)-2-Aceto-2-hydroxybutanoate + CO2 (R08648, EC 2.2.1.6). Catalysed by acetolactate synthase I/II/III large subunit: ilvI, aruI; acetolactate synthase I/III small subunit: ilvH.
Step 7: (S)-2-Aceto-2-hydroxybutanoate <=> (R)-3-Hydroxy-3-methyl-2-oxopentanoate (R05069, EC 1.1.1.86). Catalysed by ketol-acid reductoisomerase: ilvC.
Step 8: (R)-3-Hydroxy-3-methyl-2-oxopentanoate <=> (R)-2,3-Dihydroxy-3-methylpentanoate. (R)-2,3-Dihydroxy-3-methylpentanoate + NADP+ <=> (R)-3-Hydroxy-3-methyl-2-oxopentanoate + NADPH + H+ (R05068, EC 1.1.1.86). Catalysed by ketol-acid reductoisomerase: ilvC.
Step 9: (R)-2,3-Dihydroxy-3-methylpentanoate => (S)-3-Methyl-2-oxopentanoic acid. (R)-2,3-Dihydroxy-3-methylpentanoate <=> (S)-3-Methyl-2-oxopentanoic acid + H2O (R05070, EC 4.2.1.9). Catalysed by dihydroxy-acid dehydratase: ilvD_1, ilvD_2.
Step 10: (S)-3-Methyl-2-oxopentanoic acid => L-Isoleucine. L-Isoleucine + 2-Oxoglutarate <=> (S)-3-Methyl-2-oxopentanoic acid + L-Glutamate (R02199, EC 2.6.1.42). Catalysed by branched-chain amino acid aminotransferase: ilvE_1, ilvE_3.

## Reaction sequence 2
Step 1: 3-Methyl-2-oxobutanoic acid + Acetyl-CoA => alpha-Isopropylmalate. alpha-Isopropylmalate + CoA <=> Acetyl-CoA + 3-Methyl-2-oxobutanoic acid + H2O (R01213, EC 2.3.3.13). Catalysed by 2-isopropylmalate synthase: leuA (LOKO_00826).
Step 2: alpha-Isopropylmalate <=> (2R,3S)-3-Isopropylmalate. alpha-Isopropylmalate <=> 2-Isopropylmaleate + H2O (R03968, EC 4.2.1.33). Catalysed by 3-isopropylmalate/(R)-2-methylmalate dehydratase large subunit: leuC_1 (LOKO_01280), leuC_2 (LOKO_02503), leuC_3 (LOKO_03704); 3-isopropylmalate/(R)-2-methylmalate dehydratase small subunit: leuD1_1 (LOKO_01281), leuD (LOKO_02504), leuD1_2 (LOKO_03703). Then: (2R,3S)-3-Isopropylmalate <=> 2-Isopropylmaleate + H2O (R04001, EC 4.2.1.33). Catalysed by 3-isopropylmalate/(R)-2-methylmalate dehydratase large subunit: leuC_1, leuC_2, leuC_3; 3-isopropylmalate/(R)-2-methylmalate dehydratase small subunit: leuD1_1, leuD, leuD1_2.
Step 3: (2R,3S)-3-Isopropylmalate => 4-Methyl-2-oxopentanoate. (2R,3S)-3-Isopropylmalate + NAD+ <=> (2S)-2-Isopropyl-3-oxosuccinate + NADH + H+ (R04426, EC 1.1.1.85). Catalysed by 3-isopropylmalate dehydrogenase: leuB (LOKO_01282). Then: 4-Methyl-2-oxopentanoate + CO2 <=> (2S)-2-Isopropyl-3-oxosuccinate (R01652). Non-enzymatic.

## Reaction sequence 3 (genes listed for only part of it)
Step 1: Pyruvate => (R)-2-Methylmalate. Reaction R07399. No gene is listed for this step.
Step 2: (R)-2-Methylmalate => 2-Methylmaleate. (R)-2-Methylmalate <=> 2-Methylmaleate + H2O (R03896, EC 4.2.1.35). Catalysed by 3-isopropylmalate/(R)-2-methylmalate dehydratase large subunit: leuC_1, leuC_2, leuC_3; 3-isopropylmalate/(R)-2-methylmalate dehydratase small subunit: leuD1_1, leuD, leuD1_2.
Step 3: 2-Methylmaleate => D-erythro-3-Methylmalate. 2-Methylmaleate + H2O <=> D-erythro-3-Methylmalate (R03898, EC 4.2.1.35). Catalysed by 3-isopropylmalate/(R)-2-methylmalate dehydratase large subunit: leuC_1, leuC_2, leuC_3; 3-isopropylmalate/(R)-2-methylmalate dehydratase small subunit: leuD1_1, leuD, leuD1_2.
Step 4: D-erythro-3-Methylmalate => 2-Oxobutanoate. 2-Oxobutanoate + CO2 + NADH + H+ <=> D-erythro-3-Methylmalate + NAD+ (R00994, EC 1.1.1.85). Catalysed by 3-isopropylmalate dehydrogenase: leuB.

## Further reactions
L-Threonine => 2-Oxobutanoate. L-Threonine <=> 2-Oxobutanoate + Ammonia (R00996, EC 4.3.1.19). Catalysed by threonine dehydratase: ilvA (LOKO_01068), psdht (LOKO_02007), tdcB (LOKO_02336).
3-Methyl-2-oxobutanoic acid <=> L-Valine. L-Valine + Pyruvate <=> 3-Methyl-2-oxobutanoic acid + L-Alanine (R01215, EC 2.6.1.66). Catalysed by alanine-synthesizing transaminase: alaA (LOKO_02655).
3-Methyl-2-oxobutanoic acid => L-Valine. L-Valine + H2O + NAD+ <=> 3-Methyl-2-oxobutanoic acid + Ammonia + NADH + H+ (R01434, EC 1.4.1.9). Catalysed by leucine dehydrogenase: ldh (LOKO_01601).
(S)-3-Methyl-2-oxopentanoic acid => L-Isoleucine. L-Isoleucine + NAD+ + H2O <=> (S)-3-Methyl-2-oxopentanoic acid + Ammonia + NADH + H+ (R02196, EC 1.4.1.9). Catalysed by leucine dehydrogenase: ldh.
L-Leucine <=> 4-Methyl-2-oxopentanoate. L-Leucine + H2O + NAD+ <=> 4-Methyl-2-oxopentanoate + Ammonia + NADH + H+ (R01088, EC 1.4.1.9). Catalysed by leucine dehydrogenase: ldh.
L-Leucine <=> 4-Methyl-2-oxopentanoate. L-Leucine + 2-Oxoglutarate <=> 4-Methyl-2-oxopentanoate + L-Glutamate (R01090, EC 2.6.1.42). Catalysed by branched-chain amino acid aminotransferase: ilvE_1, ilvE_3.

This pathway is Valine, leucine and isoleucine biosynthesis - Halomonas chromatireducens.
KEGG pathway hco00290
Class: Metabolism > Amino acid metabolism

## Modules complete in this genome
Valine/isoleucine biosynthesis, pyruvate => valine / 2-oxobutanoate => isoleucine (M00019)
Isoleucine biosynthesis, threonine => 2-oxobutanoate => isoleucine (M00570)
Leucine biosynthesis, 2-oxoisovalerate => 2-oxoisocaproate (M00432)
